Carnitine biosynthesis in Microbotryum saponariae

Class: Amine and polyamine biosynthesis. Proteins placed by automatic annotation (unreviewed entries).

Member: trimethyllysine dioxygenase (EC 1.14.11.8). Genes: BZ3500_MVSOF-1268-A1-R1_CHR2-2G05088 (A0A2X0LP16)
  N(6),N(6),N(6)-trimethyl-L-lysine + 2-oxoglutarate + O2 = (3S)-3-hydroxy-N(6),N(6),N(6)-trimethyl-L-lysine + succinate + CO2 [RHEA:14181]
